A KEGG organism pathway
Organism: Streptomyces auratus (Prokaryotes > Bacteria > Actinomycetota > Streptomyces)
The steps and any description are KEGG's general ones. This genome's genes are matched to them by orthology.

Reaction sequence 1
(1) D-Fructose 6-phosphate <=> D-Mannose 6-phosphate. D-Mannose 6-phosphate <=> D-Fructose 6-phosphate (R00772, EC 5.3.1.8). Catalysed by mannose-6-phosphate isomerase: manA (SU9_012920).
(2) D-Mannose 6-phosphate <=> D-Mannose 1-phosphate (R01818, EC 5.4.2.8). Catalysed by phosphomannomutase: SU9_012935, SU9_021715; mannose-1-phosphate guanylyltransferase / phosphomannomutase: SU9_003570.
(3) D-Mannose 1-phosphate => GDP-mannose. GTP + D-Mannose 1-phosphate <=> Diphosphate + GDP-mannose (R00885, EC 2.7.7.13). Catalysed by mannose-1-phosphate guanylyltransferase: SU9_012985; mannose-1-phosphate guanylyltransferase / phosphomannomutase: SU9_003570.

Reaction sequence 2
(1) GDP-mannose => GDP-4-dehydro-6-deoxy-D-mannose. GDP-mannose <=> GDP-4-dehydro-6-deoxy-D-mannose + H2O (R00888, EC 4.2.1.47). Catalysed by GDPmannose 4,6-dehydratase: gmd (SU9_032385).
(2) GDP-4-dehydro-6-deoxy-D-mannose => GDP-L-fucose. GDP-L-fucose + NADP+ <=> GDP-4-dehydro-6-deoxy-D-mannose + NADPH + H+ (R05692, EC 1.1.1.271). Catalysed by GDP-L-fucose synthase: SU9_032390.

Further reactions
  D-Fructose => D-Fructose 6-phosphate. ATP + D-Fructose <=> ADP + D-Fructose 6-phosphate (R00760, EC 2.7.1.4). Catalysed by fructokinase: SU9_007655.
  D-Fructose 6-phosphate => D-Fructose 1,6-bisphosphate. ATP + D-Fructose 6-phosphate <=> ADP + D-Fructose 1,6-bisphosphate (R00756, EC 2.7.1.11). Catalysed by ATP-dependent phosphofructokinase / diphosphate-dependent phosphofructokinase: SU9_008495, SU9_024305, SU9_031785.
  D-Fructose 1,6-bisphosphate => D-Fructose 6-phosphate. D-Fructose 1,6-bisphosphate + H2O <=> D-Fructose 6-phosphate + Orthophosphate (R00762, EC 3.1.3.11). Catalysed by fructose-1,6-bisphosphatase II: glpX (SU9_022590).
  D-Fructose 6-phosphate <=> D-Fructose 1,6-bisphosphate. Diphosphate + D-Fructose 6-phosphate <=> Orthophosphate + D-Fructose 1,6-bisphosphate (R00764, EC 2.7.1.90). Catalysed by ATP-dependent phosphofructokinase / diphosphate-dependent phosphofructokinase: SU9_008495, SU9_024305, SU9_031785.
  D-Fructose 1,6-bisphosphate <=> D-Glyceraldehyde 3-phosphate. D-Fructose 1,6-bisphosphate <=> Glycerone phosphate + D-Glyceraldehyde 3-phosphate (R01068, EC 4.1.2.13). Catalysed by fructose-bisphosphate aldolase, class II: fbaA (SU9_016060), SU9_029195.
  D-Glyceraldehyde 3-phosphate <=> Glycerone phosphate (R01015, EC 5.3.1.1). Catalysed by triosephosphate isomerase (TIM): SU9_007595.
  D-Fructose 1-phosphate <=> Glycerone phosphate + D-Glyceraldehyde (R02568, EC 4.1.2.13). Catalysed by fructose-bisphosphate aldolase, class II: fbaA, SU9_029195.
  D-Fructose 1-phosphate => D-Fructose 1,6-bisphosphate. ATP + D-Fructose 1-phosphate <=> ADP + D-Fructose 1,6-bisphosphate (R13203, EC 2.7.1.56). Catalysed by 1-phosphofructokinase: pfkB (SU9_013925).
  D-Fructose => D-Fructose 1-phosphate. Protein N(pi)-phospho-L-histidine + D-Fructose <=> Protein histidine + D-Fructose 1-phosphate (R03232, EC 2.7.1.202). Catalysed by fructose PTS system EIIBC or EIIC component: SU9_013920.
  D-Mannose => D-Mannose 6-phosphate. Protein N(pi)-phospho-L-histidine + D-Mannose <=> Protein histidine + D-Mannose 6-phosphate (R02630, EC 2.7.1.191). Catalysed by mannose PTS system EIIBCA component: SU9_012910.
  D-Sorbitol <=> D-Fructose. D-Sorbitol + NAD+ <=> D-Fructose + NADH + H+ (R00875, EC 1.1.1.14). Catalysed by L-iditol 2-dehydrogenase: SU9_000955.
  alpha-D-Glucose <=> D-Fructose (R00878, EC 5.3.1.5). Catalysed by xylose isomerase: xylA (SU9_029985).
  L-Fuculose 1-phosphate => (S)-Lactaldehyde + Glycerone phosphate. L-Fuculose 1-phosphate <=> Glycerone phosphate + (S)-Lactaldehyde (R02262, EC 4.1.2.17). Catalysed by L-fuculose-phosphate aldolase: SU9_007250.
  D-Allose 6-phosphate <=> D-Allulose 6-phosphate (R09030, EC 5.3.1.6). Catalysed by ribose 5-phosphate isomerase B: SU9_011000.
  L-Fucose => L-Fucono-1,5-lactone. L-Fucose + NAD+ <=> L-Fucono-1,5-lactone + NADH + H+ (R08926, EC 1.1.1.122). Catalysed by D-threo-aldose 1-dehydrogenase: SU9_006095.
  L-Fucono-1,5-lactone => L-Fuconate. L-Fucono-1,5-lactone + H2O <=> L-Fuconate (R10689, EC 3.1.1.120). Catalysed by L-fucono-1,5-lactonase: SU9_006090.
  L-Fuconate => 2-Dehydro-3-deoxy-L-fuconate. L-Fuconate <=> 2-Dehydro-3-deoxy-L-fuconate + H2O (R03688, EC 4.2.1.68). Catalysed by L-fuconate dehydratase: SU9_006120.
  D-Mannitol 1-phosphate <=> Mannitol. D-Mannitol 1-phosphate + H2O <=> Mannitol + Orthophosphate (R02167, EC 3.1.3.22). Catalysed by mannitol-1-/sugar-/sorbitol-6-phosphatase: SU9_005540, SU9_009635, SU9_022200.

Compounds on the reference map, across all species
D-Fructose 6-phosphate; D-Fructose; GDP-mannose; Glycerone phosphate; D-Glyceraldehyde 3-phosphate; D-Mannose; (S)-Lactate; L-Sorbose; alpha-D-Glucose; D-Mannose 6-phosphate; GDP-L-fucose; D-Fructose 1,6-bisphosphate; Mannitol; (S)-Lactaldehyde; Mannan; L-Rhamnose; D-Glyceraldehyde; D-Mannose 1-phosphate; D-Mannitol 1-phosphate; beta-D-Fructose 2,6-bisphosphate; D-Sorbitol; L-Rhamnulose; GDP-D-mannuronate; L-Fucose; D-Fructose 1-phosphate; Sorbitol 6-phosphate; L-Fuculose 1-phosphate; L-Rhamnulose 1-phosphate; GDP-4-dehydro-6-deoxy-D-mannose; Fructan; D-Allose; L-Fuconate; L-Fuculose; (Alginate)n; L-Rhamnonate; L-Rhamnofuranose; 1,4-beta-D-Mannan; Sorbose 1-phosphate; D-Allose 6-phosphate; GDP-6-deoxy-D-talose; L-Fucose 1-phosphate; L-Rhamnono-1,4-lactone; GDP-6-deoxy-D-mannose; beta-D-Fructose 2-phosphate; 2-Dehydro-3-deoxy-L-fuconate; 2-Dehydro-3-deoxy-L-rhamnonate; (beta-D-Mannuronate)n; Oligouronide with 4-deoxy-alpha-L-erythro-hex-4-enopyranuronosyl group; ADP-mannose; 2-(alpha-D-Mannosyl)-3-phosphoglycerate; 2-O-(alpha-D-Mannosyl)-D-glycerate; L-Fucono-1,5-lactone; D-Allulose 6-phosphate; 2,4-Diketo-3-deoxy-L-fuconate; beta-L-Fucopyranose

Name of this pathway: Fructose and mannose metabolism - Streptomyces auratus
KEGG pathway sauh00051
Class: Metabolism > Carbohydrate metabolism

Modules complete in this genome
  GDP-L-Fuc biosynthesis, GDP-Man => GDP-L-Fuc (M01016)
  GDP-Man biosynthesis, Fru-6P => GDP-Man (M01000)

Related pathways
  Glycolysis / Gluconeogenesis; Galactose metabolism; Ascorbate and aldarate metabolism; Amino sugar and nucleotide sugar metabolism; Pyruvate metabolism
